Organism: Aquilegia oxysepala
Source: MapMan bin assignment (PLAZA 5.0)

Ubiquitin-fold (1):
Aqoxy7G01092

Regulatory factor (2):
Aqoxy3G04116, Aqoxy531s001

Regulatory factor (2):
Aqoxy5G03645, Aqoxy3G01296

E2 (1):
Aqoxy5G04050

MapMan bin: Protein homeostasis > autophagy > phagophore expansion > ATG12-ATG5-ATG16 conjugation system
Identifier: 19.3.3.3
Parent bin: Protein homeostasis > autophagy > phagophore expansion
Child terms with annotated genes: Protein homeostasis > autophagy > phagophore expansion > ATG12-ATG5-ATG16 conjugation system > ubiquitin-fold protein (ATG12) (1); Protein homeostasis > autophagy > phagophore expansion > ATG12-ATG5-ATG16 conjugation system > regulatory factor (ATG5) (2); Protein homeostasis > autophagy > phagophore expansion > ATG12-ATG5-ATG16 conjugation system > regulatory factor (ATG16) (2); Protein homeostasis > autophagy > phagophore expansion > ATG12-ATG5-ATG16 conjugation system > ATG12-conjugation E2 protein (ATG10) (1)
